Organism: Citrullus lanatus subsp. vulgaris cv. Charleston Gray
Source: WatermelonCyc enzyme list, placed on PMN pathways by enzyme name (computationally predicted pathway/genome database)

Steps:
1. L-glutamate + H+ => 4-aminobutanoate + CO2 (EC 4.1.1.15)
   enzyme: glutamate decarboxylase A, encoded by CLCG01G008630, CLCG00G006020, CLCG04G012680, CLCG01G006890, CLCG01G006900, CLCG01G006910

Genes (6): CLCG01G008630, CLCG00G006020, CLCG04G012680, CLCG01G006890, CLCG01G006900, CLCG01G006910

The pathway described above is: L-glutamate degradation IX (via 4-aminobutanoate)

Identifier: PWY0-1305
Synonyms: glutamate dependent acid resistance; L-glutamate degradation IX (via 4-aminobutyrate)
Pathway class: Acid Resistance; L-glutamate Degradation
Evidence in the reference record: experimental
